A KEGG organism pathway
Organism: Geobacter sp. M21 (Prokaryotes > Bacteria > Thermodesulfobacteriota > Geobacter)
Derived from the reference map by orthology, which does not show that the pathway is active here.

## Genes
GM21_3280: RNA chaperone Hfq [K03666]
GM21_1804: anthranilate synthase component I [K01657; EC 4.1.3.27]
GM21_2261: glutamine amidotransferase of anthranilate synthase [K01658; EC 4.1.3.27]
GM21_1517: phospho-2-dehydro-3-deoxyheptonate aldolase [K01626; EC 2.5.1.54]
GM21_2255: phospho-2-dehydro-3-deoxyheptonate aldolase [K01626; EC 2.5.1.54]
GM21_3122: two component transcriptional regulator, winged helix family [K07667]
GM21_2351: P-type conjugative transfer ATPase TrbB [K20527; EC 7.4.2.8]
GM21_2350: Conjugal transfer protein TrbC [K20528]
GM21_2349: type IV secretory pathway VirB3 family protein [K20529]
GM21_2348: CagE TrbE VirB component of type IV transporter system [K20530; EC 7.4.2.8]
GM21_2347: P-type conjugative transfer protein TrbJ [K20266]
GM21_2346: P-type conjugative transfer protein TrbL [K07344]
GM21_2345: Conjugal transfer protein [K20531]
GM21_2344: P-type conjugative transfer protein TrbG [K20532]
GM21_2343: conjugation TrbI family protein [K20533]
GM21_2037: Extracellular ligand-binding receptor [K01999]
GM21_2038: Extracellular ligand-binding receptor [K01999]
GM21_2283: Extracellular ligand-binding receptor [K01999]
GM21_2039: inner-membrane translocator [K01997]
GM21_2272: inner-membrane translocator [K01997]
GM21_2040: inner-membrane translocator [K01998]
GM21_2271: inner-membrane translocator [K01998]
GM21_2041: ABC transporter related protein [K01995]
GM21_2270: ABC transporter related protein [K01995]
GM21_2042: ABC transporter related protein [K01996]
GM21_2269: ABC transporter related protein [K01996]
GM21_2912: conserved hypothetical protein [K20276]
GM21_3561: Fibronectin type III domain protein [K20276]
GM21_2011: AMP-dependent synthetase and ligase [K01897; EC 6.2.1.3]
GM21_2093: AMP-dependent synthetase and ligase [K01897; EC 6.2.1.3]
GM21_1866: putative transcriptional regulator, Crp/Fnr family [K10914]
GM21_3198: transcriptional regulator, Crp/Fnr family [K10914]
GM21_1226: riboflavin biosynthesis protein RibD [K11752; EC 3.5.4.26, 1.1.1.193]
GM21_1851: RND efflux system, outer membrane lipoprotein, NodT family [K18139]
GM21_1590: extracellular solute-binding protein family 5 [K02035]
GM21_1591: binding-protein-dependent transport systems inner membrane component [K02033]
GM21_1592: binding-protein-dependent transport systems inner membrane component [K02034]
GM21_1778: oligopeptide/dipeptide ABC transporter, ATPase subunit [K02031]
GM21_1777: oligopeptide/dipeptide ABC transporter, ATPase subunit [K02032]
GM21_4149: 60 kDa inner membrane insertion protein [K03217]
GM21_3341: preprotein translocase, SecE subunit [K03073]
GM21_1881: preprotein translocase, SecG subunit [K03075]
GM21_3308: preprotein translocase, SecY subunit [K03076]
GM21_1783: preprotein translocase, YajC subunit [K03210]
GM21_2690: preprotein translocase, SecA subunit [K03070; EC 7.4.2.8]
GM21_3297: signal recognition particle-docking protein FtsY [K03110]
GM21_3494: signal recognition particle protein [K03106; EC 3.6.5.4]

The pathway described above: Quorum sensing - Geobacter sp. M21
KEGG pathway gem02024
Class: Cellular Processes > Cellular community - prokaryotes

Quorum sensing (QS) is a regulatory system that allows bacteria to share information about cell density and adjust gene expression accordingly. All QS bacteria produce and release chemical signal molecules called autoinducers (AIs) that increase in concentration as a function of cell density. The most commonly studied AIs belong to one of the following three categories: acylated homoserine lactones, also referred to as AI-1, used by Gram-negative bacteria; peptide signals, used by Gram-positive bacteria; and AI-2, used by both Gram-negative and Gram-positive bacteria. QS can be divided into at least 4 steps: production of AIs by the bacterial cell; release of AIs, either actively or passively, into the surrounding environment; recognition of AIs by specific receptors; and leading to changes in gene regulation once they exceed a threshold concentration. The processes controlled by QS include virulence, competence, conjugation, antibiotic production, motility, sporulation, and biofilm formation.
